Molybdopterin biosynthesis in Methylotuvimicrobium buryatense

Class: Cofactor biosynthesis. Proteins placed by automatic annotation (unreviewed entries).

Member: molybdopterin synthase (EC 2.8.1.12). Genes: EQU24_04045 (A0A4P9UPN3)
  2 [molybdopterin-synthase sulfur-carrier protein]-C-terminal-Gly-aminoethanethioate + cyclic pyranopterin phosphate + H2O = molybdopterin + 2 [molybdopterin-synthase sulfur-carrier protein]-C-terminal Gly-Gly + 2 H(+) [RHEA:26333]
Member: molybdopterin molybdotransferase (EC 2.10.1.1). Genes: EQU24_08740 (A0A4P9UMD2), EQU24_11635 (A0A4P9UQI0)
  adenylyl-molybdopterin + molybdate = Mo-molybdopterin + AMP + H(+) [RHEA:35047]
Member: GTP 3',8-cyclase (EC 4.1.99.22). Genes: moaA (EQU24_19185, A0A4P9URK2)
  GTP + AH2 + S-adenosyl-L-methionine = (8S)-3',8-cyclo-7,8-dihydroguanosine 5'-triphosphate + 5'-deoxyadenosine + L-methionine + A + H(+) [RHEA:49576]
Member: cyclic pyranopterin monophosphate synthase (EC 4.6.1.17). Genes: moaC (EQU24_04035, A0A4P9UK22)
  (8S)-3',8-cyclo-7,8-dihydroguanosine 5'-triphosphate = cyclic pyranopterin phosphate + diphosphate [RHEA:49580]
Other members. Genes: moaB (EQU24_21000, A0A4P9USD5)
